A KEGG organism pathway
Organism: Dendroctonus ponderosae (mountain pine beetle) (Eukaryotes > Animals > Insects > Coleoptera)
Derived from the reference map by orthology, which does not show that the pathway is active here.

[Reaction sequence 1]
1. 1-Phosphatidyl-D-myo-inositol => 1-Phosphatidyl-1D-myo-inositol 4-phosphate. ATP + 1-Phosphatidyl-D-myo-inositol <=> ADP + 1-Phosphatidyl-1D-myo-inositol 4-phosphate (R03361, EC 2.7.1.67). Catalysed by phosphatidylinositol 4-kinase A: Pi4KIIIalpha (109533230); phosphatidylinositol 4-kinase type 2: Pi4KIIalpha (109533116); phosphatidylinositol 4-kinase B: fwd (109532767).
2. 1-Phosphatidyl-1D-myo-inositol 4-phosphate => 1-Phosphatidyl-D-myo-inositol 4,5-bisphosphate. ATP + 1-Phosphatidyl-1D-myo-inositol 4-phosphate <=> ADP + 1-Phosphatidyl-D-myo-inositol 4,5-bisphosphate (R03469, EC 2.7.1.68). Catalysed by 1-phosphatidylinositol-4-phosphate 5-kinase: PIP5K59B (109532741).
3. 1-Phosphatidyl-D-myo-inositol 4,5-bisphosphate => D-myo-Inositol 1,4,5-trisphosphate. 1-Phosphatidyl-D-myo-inositol 4,5-bisphosphate + H2O <=> D-myo-Inositol 1,4,5-trisphosphate + 1,2-Diacyl-sn-glycerol (R03435, EC 3.1.4.11). Catalysed by phosphatidylinositol phospholipase C, gamma-1: sl (109537047); phosphatidylinositol phospholipase C, delta: 109542350; phosphatidylinositol phospholipase C, beta: Plc21C (109539926), norpA (109541674); phosphatidylinositol phospholipase C, epsilon: 109536544.
4. D-myo-Inositol 1,4,5-trisphosphate => 1D-myo-Inositol 1,3,4,5-tetrakisphosphate. ATP + D-myo-Inositol 1,4,5-trisphosphate <=> ADP + 1D-myo-Inositol 1,3,4,5-tetrakisphosphate (R03433, EC 2.7.1.127). Catalysed by 1D-myo-inositol-triphosphate 3-kinase: IP3K2 (109533153).

[Reaction sequence 2 (genes listed for only part of it)]
1. 1D-myo-Inositol 1,3,4,5-tetrakisphosphate => 1D-myo-Inositol 1,3,4-trisphosphate. 1D-myo-Inositol 1,3,4,5-tetrakisphosphate + H2O <=> 1D-myo-Inositol 1,3,4-trisphosphate + Orthophosphate (R03430, EC 3.1.3.56). Catalysed by inositol polyphosphate 5-phosphatase INPP5A: 5PtaseI (109545472); inositol polyphosphate 5-phosphatase INPP5J/K: 109537081.
2. 1D-myo-Inositol 1,3,4-trisphosphate => D-myo-Inositol 3,4-bisphosphate. 1D-myo-Inositol 1,3,4-trisphosphate + H2O <=> D-myo-Inositol 3,4-bisphosphate + Orthophosphate (R03427, EC 3.1.3.57). Catalysed by inositol polyphosphate 1-phosphatase: Ipp (109539053).
3. D-myo-Inositol 3,4-bisphosphate => 1D-myo-Inositol 3-phosphate. Reaction R04372. No gene is listed for this step.
4. 1D-myo-Inositol 3-phosphate => myo-Inositol. 1D-myo-Inositol 3-phosphate + H2O <=> myo-Inositol + Orthophosphate (R01187, EC 3.1.3.25). Catalysed by myo-inositol-1(or 4)-monophosphatase: 109533250, 109537670.

[Reaction sequence 3 (genes listed for only part of it)]
1. 1D-myo-Inositol 1,3,4-trisphosphate => 1D-myo-Inositol 1,3,4,6-tetrakisphosphate. ATP + 1D-myo-Inositol 1,3,4-trisphosphate <=> ADP + 1D-myo-Inositol 1,3,4,6-tetrakisphosphate (R03429, EC 2.7.1.159). Catalysed by inositol-1,3,4-trisphosphate 5/6-kinase / inositol-tetrakisphosphate 1-kinase: 109544935.
2. 1D-myo-Inositol 1,3,4,6-tetrakisphosphate => 1D-myo-Inositol 1,3,4,5,6-pentakisphosphate. ATP + 1D-myo-Inositol 1,3,4,6-tetrakisphosphate <=> ADP + 1D-myo-Inositol 1,3,4,5,6-pentakisphosphate (R03478, EC 2.7.1.140). Catalysed by inositol-polyphosphate multikinase: Ipk2 (109544545).
3. 1D-myo-Inositol 1,3,4,5,6-pentakisphosphate => Phytic acid. Reaction R05202. No gene is listed for this step.

[Further reactions]
1-Phosphatidyl-D-myo-inositol => Inositol 1-phosphate. 1-Phosphatidyl-D-myo-inositol + H2O <=> Inositol 1-phosphate + 1,2-Diacyl-sn-glycerol (R03332, EC 3.1.4.11). Catalysed by phosphatidylinositol phospholipase C, gamma-1: sl; phosphatidylinositol phospholipase C, delta: 109542350; phosphatidylinositol phospholipase C, beta: Plc21C, norpA; phosphatidylinositol phospholipase C, epsilon: 109536544.
Inositol 1-phosphate => myo-Inositol. Inositol 1-phosphate + H2O <=> myo-Inositol + Orthophosphate (R01185, EC 3.1.3.25). Catalysed by myo-inositol-1(or 4)-monophosphatase: 109533250, 109537670.
3-Oxopropanoate => Acetyl-CoA. 3-Oxopropanoate + CoA + NAD+ <=> Acetyl-CoA + CO2 + NADH + H+ (R00705, EC 1.2.1.18, 1.2.1.27). Catalysed by malonate-semialdehyde dehydrogenase (acetylating) / methylmalonate-semialdehyde dehydrogenase: 109543983.
3-Oxopropanoate => Acetyl-CoA. 3-Oxopropanoate + CoA + NADP+ <=> Acetyl-CoA + CO2 + NADPH + H+ (R00706, EC 1.2.1.18). Catalysed by malonate-semialdehyde dehydrogenase (acetylating) / methylmalonate-semialdehyde dehydrogenase: 109543983.
Glycerone phosphate => D-Glyceraldehyde 3-phosphate. D-Glyceraldehyde 3-phosphate <=> Glycerone phosphate (R01015, EC 5.3.1.1). Catalysed by triosephosphate isomerase (TIM): Tpi (109535621).
myo-Inositol => D-Glucuronate. myo-Inositol + Oxygen <=> D-Glucuronate + H2O (R01184, EC 1.13.99.1). Catalysed by inositol oxygenase: 109546812.
myo-Inositol => 1-Phosphatidyl-D-myo-inositol. CDP-diacylglycerol + myo-Inositol <=> CMP + 1-Phosphatidyl-D-myo-inositol (R01802, EC 2.7.8.11). Catalysed by CDP-diacylglycerol--inositol 3-phosphatidyltransferase: 109541257.
1-Phosphatidyl-D-myo-inositol => 1-Phosphatidyl-1D-myo-inositol 3-phosphate. ATP + 1-Phosphatidyl-D-myo-inositol <=> ADP + 1-Phosphatidyl-1D-myo-inositol 3-phosphate (R03362, EC 2.7.1.137, 2.7.1.154). Catalysed by phosphatidylinositol 3-kinase: Pi3K59F (109546210); phosphatidylinositol-4-phosphate 3-kinase: Pi3K68D (109533351).
1-Phosphatidyl-1D-myo-inositol 3-phosphate => 1-Phosphatidyl-D-myo-inositol. 1-Phosphatidyl-1D-myo-inositol 3-phosphate + H2O <=> 1-Phosphatidyl-D-myo-inositol + Orthophosphate (R03363, EC 3.1.3.67). Catalysed by phosphatidylinositol-3,4,5-trisphosphate 3-phosphatase and dual-specificity protein phosphatase PTEN: Pten (109542185).
Phosphatidylinositol-3,4,5-trisphosphate => 1-Phosphatidyl-D-myo-inositol 4,5-bisphosphate. Phosphatidylinositol-3,4,5-trisphosphate + H2O <=> 1-Phosphatidyl-D-myo-inositol 4,5-bisphosphate + Orthophosphate (R04513, EC 3.1.3.67). Catalysed by phosphatidylinositol-3,4,5-trisphosphate 3-phosphatase and dual-specificity protein phosphatase PTEN: Pten.
1-Phosphatidyl-D-myo-inositol 4,5-bisphosphate => 1-Phosphatidyl-1D-myo-inositol 4-phosphate. 1-Phosphatidyl-D-myo-inositol 4,5-bisphosphate + H2O <=> 1-Phosphatidyl-1D-myo-inositol 4-phosphate + Orthophosphate (R04404, EC 3.1.3.36). Catalysed by inositol polyphosphate 5-phosphatase INPP5B/F: Ocrl (109546616); inositol polyphosphate 5-phosphatase INPP5E: 109536797; synaptojanin: 109532922.
1-Phosphatidyl-1D-myo-inositol 4-phosphate => 1-Phosphatidyl-1D-myo-inositol 3,4-bisphosphate. ATP + 1-Phosphatidyl-1D-myo-inositol 4-phosphate <=> ADP + 1-Phosphatidyl-1D-myo-inositol 3,4-bisphosphate (R05795, EC 2.7.1.154). Catalysed by phosphatidylinositol-4-phosphate 3-kinase: Pi3K68D.
1-Phosphatidyl-1D-myo-inositol 3-phosphate => 1-Phosphatidyl-1D-myo-inositol 3,5-bisphosphate. ATP + 1-Phosphatidyl-1D-myo-inositol 3-phosphate <=> ADP + 1-Phosphatidyl-1D-myo-inositol 3,5-bisphosphate (R05802, EC 2.7.1.150). Catalysed by 1-phosphatidylinositol-3-phosphate 5-kinase: 109539339.
1-Phosphatidyl-1D-myo-inositol 3,5-bisphosphate => 1-Phosphatidyl-1D-myo-inositol 5-phosphate. 1-Phosphatidyl-1D-myo-inositol 3,5-bisphosphate + H2O <=> 1-Phosphatidyl-1D-myo-inositol 5-phosphate + Orthophosphate (R10928, EC 3.1.3.95). Catalysed by myotubularin-related protein 1/2: mtm (109542826); myotubularin-related protein 3/4: 109533697; myotubularin-related protein 6/7/8: Mtmr6 (109540393); myotubularin-related protein 14: EDTP (109537168).
1-Phosphatidyl-1D-myo-inositol 5-phosphate => 1-Phosphatidyl-D-myo-inositol 4,5-bisphosphate. ATP + 1-Phosphatidyl-1D-myo-inositol 5-phosphate <=> ADP + 1-Phosphatidyl-D-myo-inositol 4,5-bisphosphate (R05803, EC 2.7.1.149). Catalysed by 1-phosphatidylinositol-5-phosphate 4-kinase: PIP4K (109534035).
1-Phosphatidyl-D-myo-inositol 4,5-bisphosphate => Phosphatidylinositol-3,4,5-trisphosphate. ATP + 1-Phosphatidyl-D-myo-inositol 4,5-bisphosphate <=> ADP + Phosphatidylinositol-3,4,5-trisphosphate (R04545, EC 2.7.1.153). Catalysed by phosphatidylinositol-4,5-bisphosphate 3-kinase catalytic subunit alpha/beta/delta: Pi3K92E (109538758).
Phosphatidylinositol-3,4,5-trisphosphate => 1-Phosphatidyl-1D-myo-inositol 3,4-bisphosphate. Phosphatidylinositol-3,4,5-trisphosphate + H2O <=> 1-Phosphatidyl-1D-myo-inositol 3,4-bisphosphate + Orthophosphate (R09827, EC 3.1.3.36). Catalysed by inositol polyphosphate 5-phosphatase INPP5B/F: Ocrl; inositol polyphosphate 5-phosphatase INPP5E: 109536797; synaptojanin: 109532922.
1-Phosphatidyl-1D-myo-inositol 3,5-bisphosphate => 1-Phosphatidyl-1D-myo-inositol 3-phosphate. 1-Phosphatidyl-1D-myo-inositol 3,5-bisphosphate + H2O <=> 1-Phosphatidyl-1D-myo-inositol 3-phosphate + Orthophosphate (R12124, EC 3.1.3.-). Catalysed by phosphatidylinositol 3,5-bisphosphate 5-phosphatase: FIG4 (109534582).
1-Phosphatidyl-1D-myo-inositol 4-phosphate => 1-Phosphatidyl-D-myo-inositol. 1-Phosphatidyl-1D-myo-inositol 4-phosphate + H2O <=> 1-Phosphatidyl-D-myo-inositol + Orthophosphate (R11680, EC 3.1.3.-). Catalysed by phosphatidylinositol 4-phosphatase: 109543524; phosphatidylinositol 4-phosphatase: sp3 (109546226).
D-myo-Inositol 1,4,5-trisphosphate => 1D-myo-Inositol 1,4-bisphosphate. D-myo-Inositol 1,4,5-trisphosphate + H2O <=> 1D-myo-Inositol 1,4-bisphosphate + Orthophosphate (R03394, EC 3.1.3.56). Catalysed by inositol polyphosphate 5-phosphatase INPP5A: 5PtaseI; inositol polyphosphate 5-phosphatase INPP5J/K: 109537081.
1D-myo-Inositol 1,4-bisphosphate => myo-Inositol 4-phosphate. 1D-myo-Inositol 1,4-bisphosphate + H2O <=> myo-Inositol 4-phosphate + Orthophosphate (R03393, EC 3.1.3.57). Catalysed by inositol polyphosphate 1-phosphatase: Ipp.
myo-Inositol 4-phosphate => myo-Inositol. myo-Inositol 4-phosphate + H2O <=> myo-Inositol + Orthophosphate (R01186, EC 3.1.3.25). Catalysed by myo-inositol-1(or 4)-monophosphatase: 109533250, 109537670.
D-myo-Inositol 1,4,5-trisphosphate => 1D-myo-Inositol 1,4,5,6-tetrakisphosphate. ATP + D-myo-Inositol 1,4,5-trisphosphate <=> ADP + 1D-myo-Inositol 1,4,5,6-tetrakisphosphate (R05800, EC 2.7.1.151). Catalysed by inositol-polyphosphate multikinase: Ipk2.
1D-myo-Inositol 1,4,5,6-tetrakisphosphate => 1D-myo-Inositol 1,3,4,5,6-pentakisphosphate. ATP + 1D-myo-Inositol 1,4,5,6-tetrakisphosphate <=> ADP + 1D-myo-Inositol 1,3,4,5,6-pentakisphosphate (R05801, EC 2.7.1.151). Catalysed by inositol-polyphosphate multikinase: Ipk2.
1D-myo-Inositol 1,3,4,5-tetrakisphosphate => D-myo-Inositol 1,4,5-trisphosphate. 1D-myo-Inositol 1,3,4,5-tetrakisphosphate + H2O <=> D-myo-Inositol 1,4,5-trisphosphate + Orthophosphate (R03434, EC 3.1.3.62). Catalysed by multiple inositol-polyphosphate phosphatase / 2,3-bisphosphoglycerate 3-phosphatase: Mipp2 (109544610), Mipp1 (109546541).
1D-myo-Inositol 1,3,4-trisphosphate => 1D-myo-Inositol 1,3,4,5-tetrakisphosphate. ATP + 1D-myo-Inositol 1,3,4-trisphosphate <=> ADP + 1D-myo-Inositol 1,3,4,5-tetrakisphosphate (R03428, EC 2.7.1.159). Catalysed by inositol-1,3,4-trisphosphate 5/6-kinase / inositol-tetrakisphosphate 1-kinase: 109544935.
Phytic acid => 1-Diphosinositol pentakisphosphate. ATP + Phytic acid <=> ADP + 1-Diphosinositol pentakisphosphate (R05799, EC 2.7.4.24). Catalysed by inositol-hexakisphosphate/diphosphoinositol-pentakisphosphate 1-kinase: 109536229.
1-Diphosinositol pentakisphosphate => 1D-myo-Inositol 1,5-bis(diphosphate) 2,3,4,6-tetrakisphosphate. ATP + 1-Diphosinositol pentakisphosphate <=> ADP + 1D-myo-Inositol 1,5-bis(diphosphate) 2,3,4,6-tetrakisphosphate (R10548, EC 2.7.4.21). Catalysed by inositol-hexakisphosphate 5-kinase: Ip6k (109538747).
Phytic acid => 5-PP-InsP5. ATP + Phytic acid <=> ADP + 5-PP-InsP5 (R09087, EC 2.7.4.21). Catalysed by inositol-hexakisphosphate 5-kinase: Ip6k.
5-PP-InsP5 => 1D-myo-Inositol 1,5-bis(diphosphate) 2,3,4,6-tetrakisphosphate. ATP + 5-PP-InsP5 <=> ADP + 1D-myo-Inositol 1,5-bis(diphosphate) 2,3,4,6-tetrakisphosphate (R08964, EC 2.7.4.24). Catalysed by inositol-hexakisphosphate/diphosphoinositol-pentakisphosphate 1-kinase: 109536229.
1D-myo-Inositol 3,4,5,6-tetrakisphosphate <=> 1D-myo-Inositol 1,3,4,5,6-pentakisphosphate. ATP + 1D-myo-Inositol 3,4,5,6-tetrakisphosphate <=> ADP + 1D-myo-Inositol 1,3,4,5,6-pentakisphosphate (R03479, EC 2.7.1.134). Catalysed by inositol-1,3,4-trisphosphate 5/6-kinase / inositol-tetrakisphosphate 1-kinase: 109544935.
D-Glucose 6-phosphate <=> 1D-myo-Inositol 3-phosphate (R07324, EC 5.5.1.4). Catalysed by myo-inositol-1-phosphate synthase: 109545333.

This pathway is Inositol phosphate metabolism - Dendroctonus ponderosae (mountain pine beetle).
KEGG pathway dpa00562
Class: Metabolism > Carbohydrate metabolism

[Modules complete in this genome]
Inositol phosphate metabolism, PI=> PIP2 => Ins(1,4,5)P3 => Ins(1,3,4,5)P4 (M00130)
